One subsystem of EMBL GEMs Paenibacillus massiliensis 2301065 DSM 16942, a genome-scale metabolic model of Paenibacillus massiliensis 2301065 DSM 16942: 22 reactions and 23 genes.
The model file names no subsystems; reactions are grouped by the subsystem or pathway that their identifiers have in BiGG, VMH, KEGG or MetaCyc, so a group may be only a fragment of its pathway.

- L-Aspartate + GTP + IMP → N6-(1,2-Dicarboxyethyl)-AMP + GDP + 2 H+ + Phosphate in the cytosol. Adenylosuccinate synthase (EC 6.3.4.4), encoded by WP_018883702.1.
- N6-(1,2-Dicarboxyethyl)-AMP ⇌ AMP + Fumarate in the cytosol. Adenylsuccinate lyase (EC 4.3.2.2), encoded by WP_018885384.1.
- (S)-2-[5-Amino-1-(5-phospho-D-ribosyl)imidazole-4-carboxamido]succinate ⇌ 5-Amino-1-(5-Phospho-D-ribosyl)imidazole-4-carboxamide + Fumarate in the cytosol. Adenylosuccinate lyase (EC 4.3.2.2), encoded by WP_018885384.1.
- 10-Formyltetrahydrofolate + 5-Amino-1-(5-Phospho-D-ribosyl)imidazole-4-carboxamide ⇌ 5-Formamido-1-(5-phospho-D-ribosyl)imidazole-4-carboxamide + 5,6,7,8-Tetrahydrofolate in the cytosol. Phosphoribosylaminoimidazolecarboxamide formyltransferase (EC 2.1.2.3), encoded by WP_018885376.1.
- 10-Formyltetrahydrofolate + N1-(5-Phospho-D-ribosyl)glycinamide ⇌ N2-Formyl-N1-(5-phospho-D-ribosyl)glycinamide + H+ + 5,6,7,8-Tetrahydrofolate in the cytosol. Phosphoribosylglycinamide formyltransferase (EC 2.1.2.2), encoded by WP_018885377.1.
- ATP + N2-Formyl-N1-(5-phospho-D-ribosyl)glycinamide + L-Glutamine + H2O → ADP + 2-(Formamido)-N1-(5-phospho-D-ribosyl)acetamidine + L-Glutamate + H+ + Phosphate in the cytosol. Phosphoribosylformylglycinamidine synthase (EC 6.3.5.3), encoded by WP_018887753.1.
- ATP + 2-(Formamido)-N1-(5-phospho-D-ribosyl)acetamidine → ADP + 5-amino-1-(5-phospho-D-ribosyl)imidazole + 2 H+ + Phosphate in the cytosol. Phosphoribosylaminoimidazole synthase (EC 6.3.3.1), encoded by WP_018885378.1.
- L-Aspartate + Carbamoyl phosphate → N-Carbamoyl-L-aspartate + H+ + Phosphate in the cytosol. Aspartate carbamoyltransferase (EC 2.1.3.2), encoded by WP_018886812.1.
- (S)-Dihydroorotate + H2O ⇌ N-Carbamoyl-L-aspartate + H+ in the cytosol. Dihydroorotase (EC 3.5.2.3), encoded by WP_026281283.1.
- ATP + L-Glutamine + H2O + UTP → ADP + CTP + L-Glutamate + 2 H+ + Phosphate in the cytosol. CTP synthase (glutamine) (EC 6.3.4.2), encoded by WP_018888089.1.
- (S)-Dihydroorotate + Ubiquinone-8 → Orotate + Ubiquinol-8 in the cytosol. Dihydoorotic acid dehydrogenase (quinone8), encoded by WP_018885895.1.
- Orotidine 5'-phosphate + Diphosphate ⇌ Orotate + 5-Phospho-alpha-D-ribose 1-diphosphate in the cytosol. Orotate phosphoribosyltransferase (EC 2.4.2.10), encoded by WP_018886817.1.
- L-Glutamine + H2O + 5-Phospho-alpha-D-ribose 1-diphosphate → L-Glutamate + Diphosphate + 5-Phospho-beta-D-ribosylamine in the cytosol. Glutamine phosphoribosyldiphosphate amidotransferase (EC 2.4.2.14), encoded by WP_033412975.1.
- ATP + Glycine + 5-Phospho-beta-D-ribosylamine ⇌ ADP + N1-(5-Phospho-D-ribosyl)glycinamide + H+ + Phosphate in the cytosol. Phosphoribosylglycinamide synthase (EC 6.3.4.13), encoded by WP_018885375.1.
- ATP + Formate + N1-(5-Phospho-D-ribosyl)glycinamide → ADP + N2-Formyl-N1-(5-phospho-D-ribosyl)glycinamide + H+ + Phosphate in the cytosol. GAR transformylase-T (EC 2.1.2.-), encoded by WP_018886141.1.
- (S)-Dihydroorotate + Menaquinone 8 → Menaquinol 8 + Orotate in the cytosol. Dihydroorotic acid (menaquinone-8), encoded by WP_018885895.1 or (WP_018883863.1 and WP_018883864.1).
- (S)-Dihydroorotate + O2 → Hydrogen peroxide + Orotate in the cytosol. Dihydoorotic acid dehydrogenase  irreversible (EC 1.3.99.11), encoded by WP_018885895.1.
- H2O + IMP + NAD+ → H+ + NADH + Xanthosine 5'-phosphate in the cytosol. IMP dehydrogenase (EC 1.1.1.205), encoded by WP_018887532.1 or WP_018888131.1.
- ATP + L-Glutamine + H2O + Xanthosine 5'-phosphate → AMP + L-Glutamate + GMP + 2 H+ + Diphosphate in the cytosol. GMP synthase (EC 6.3.5.2), encoded by WP_018884759.1 or WP_018888300.1.
- DATP + GMP ⇌ DADP + GDP in the cytosol. Guanylate kinase  GMPdATP (EC 2.7.4.8), encoded by WP_018887547.1.
- H+ + Orotidine 5'-phosphate → CO2 + UMP in the cytosol. Orotidine-5'-phosphate decarboxylase (EC 4.1.1.23), encoded by WP_018886816.1.
- 5-amino-1-(5-phospho-D-ribosyl)imidazole-4-carboxylate + L-Aspartate + ATP → (S)-2-[5-Amino-1-(5-phospho-D-ribosyl)imidazole-4-carboxamido]succinate + ADP + H+ + Phosphate in the cytosol. Phosphoribosylaminoimidazolesuccinocarboxamide synthase (EC 6.3.2.6), encoded by WP_018885383.1.

Subsystem: Purine and Pyrimidine Biosynthesis